Guanine degradation in Microbotryum silenes-dioicae

Class: Purine metabolism. Proteins placed by automatic annotation (unreviewed entries).

Other members. Genes: BQ5605_C001g00806 (BQ5605_C001G00806, A0A2X0P738)
